# Styrene degradation - Nonlabens tegetincola
KEGG pathway nsd00643
Organism: Nonlabens tegetincola (Prokaryotes > Bacteria > Bacteroidota > Nonlabens)
Genes are placed on KEGG's reference pathway by orthology. The organism may not use every step.
Only part of this genome's gene assignments is listed here.
Class: Metabolism > Xenobiotics biodegradation and metabolism

## Reactions
Homogentisate => 4-Maleylacetoacetate. Homogentisate + Oxygen <=> 4-Maleylacetoacetate (R02519, EC 1.13.11.5). Catalysed by homogentisate 1,2-dioxygenase: BST91_12865.
Acrylamide => Acrylic acid. Acrylic acid + Ammonia <=> Acrylamide + H2O (R05551, EC 3.5.1.4). Catalysed by amidase: BST91_08335.
2-Phenylacetamide => Phenylacetic acid. 2-Phenylacetamide + H2O <=> Phenylacetic acid + Ammonia (R02540, EC 3.5.1.4). Catalysed by amidase: BST91_08335.
Phenylacetonitrile => Phenylacetic acid. Phenylacetonitrile + 2 H2O <=> Phenylacetic acid + Ammonia (R07855, EC 3.5.5.1). Catalysed by nitrilase: BST91_09745.
